PKB-mediated events

Organism: Dictyostelium discoideum
Source: Reactome R-DDI-109703

Inferred computationally, by protein orthology, from the curated human pathway; names of forms and residue numbers follow that pathway's proteins.

Parent pathway: PI3K Cascade
Contains the pathways:
- PDE3B signalling

Genes (sub-pathways included) (2): Pde4, pde3